TRNA-queuosine biosynthesis in Propionispira arboris

Class: tRNA modification. Proteins placed by automatic annotation (unreviewed entries).

Member: preQ1 synthase (EC 1.7.1.13). Genes: queF (SAMN05660742_101328, A0A1H6U6H1)
  7-aminomethyl-7-carbaguanine + 2 NADP(+) = 7-cyano-7-carbaguanine + 2 NADPH + 3 H(+) [RHEA:13409]
Member: tRNA-guanosine(34) preQ1 transglycosylase (EC 2.4.2.29). Genes: tgt (SAMN05660742_103266, A0A1H6W725)
  7-aminomethyl-7-carbaguanine + guanosine(34) in tRNA = 7-aminomethyl-7-carbaguanosine(34) in tRNA + guanine [RHEA:24104]
Member: S-adenosylmethionine:tRNA ribosyltransferase-isomerase (EC 2.4.99.17). Genes: queA (SAMN05660742_103269, A0A1H6WCG3)
  7-aminomethyl-7-carbaguanosine(34) in tRNA + S-adenosyl-L-methionine = epoxyqueuosine(34) in tRNA + adenine + L-methionine + 2 H(+) [RHEA:32155]
Member: epoxyqueuosine reductase (EC 1.17.99.6). Genes: queH (SAMN05660742_103271, A0A1H6W7I2)
  epoxyqueuosine(34) in tRNA + AH2 = queuosine(34) in tRNA + A + H2O [RHEA:32159]
